Pathway: Nitrogen metabolism - Corynebacterium ihumii
KEGG pathway cihu00910
Organism: Corynebacterium ihumii (Prokaryotes > Bacteria > Actinomycetota > Corynebacterium)
Genes are placed on KEGG's reference pathway by orthology. The organism may not use every step.
Class: Metabolism > Energy metabolism

## Reactions
  Ammonia => L-Glutamine. ATP + L-Glutamate + Ammonia <=> ADP + Orthophosphate + L-Glutamine (R00253, EC 6.3.1.2). Catalysed by glutamine synthetase: glnA1 (CIHUM_07675), glnA2 (CIHUM_07735).
  L-Glutamate <=> Ammonia. L-Glutamate + NADP+ + H2O <=> 2-Oxoglutarate + Ammonia + NADPH + H+ (R00248, EC 1.4.1.4). Catalysed by glutamate dehydrogenase (NADP+): gdhA (CIHUM_07165).
  CO2 => HCO3-. HCO3- + H+ <=> CO2 + H2O (R10092, EC 4.2.1.1). Catalysed by carbonic anhydrase: cynT (CIHUM_09375); carbonic anhydrase: CIHUM_05495.
  2-Nitropropane => Nitrite. Ethylnitronate + Oxygen + Reduced FMN <=> Acetaldehyde + Nitrite + FMN + H2O (R00025, EC 1.13.12.16). Catalysed by nitronate monooxygenase: CIHUM_03850.
